MapMan bin: Protein homeostasis > protein quality control > ER Quality Control (ERQC) machinery > BiP chaperone system > nucleotide exchange factor (Sil1)
Species: Arabidopsis thaliana
Database: MapMan bin assignment (MapMan store resource 532)
Identifier: 19.1.1.2.6
Parent bin: Protein homeostasis > protein quality control > ER Quality Control (ERQC) machinery > BiP chaperone system

Genes assigned to this bin (1):
- AT3G51980 (ARM repeat superfamily protein)
